A KEGG organism pathway
Organism: Chloracidobacterium validum (Prokaryotes > Bacteria > Acidobacteriota > Chloracidobacterium)
Genes are placed on KEGG's reference pathway by orthology. The organism may not use every step.

Reaction sequence 1 (genes listed for only part of it)
1. L-Aspartate => Iminoaspartate. Reaction R00481 or R07410 or R07407. No gene is listed for this step.
2. Iminoaspartate => Quinolinate. Reaction R04292. No gene is listed for this step.
3. Quinolinate => Nicotinate D-ribonucleotide. Nicotinate D-ribonucleotide + Diphosphate + CO2 <=> Quinolinate + 5-Phospho-alpha-D-ribose 1-diphosphate (R03348, EC 2.4.2.19). Catalysed by nicotinate-nucleotide pyrophosphorylase (carboxylating): nadC (J8C06_00460).
4. Nicotinate D-ribonucleotide <=> Deamino-NAD+. ATP + Nicotinate D-ribonucleotide <=> Diphosphate + Deamino-NAD+ (R03005, EC 2.7.7.18). Catalysed by nicotinate-nucleotide adenylyltransferase: nadD (J8C06_08995).
5. Deamino-NAD+ => NAD+. ATP + Deamino-NAD+ + L-Glutamine + H2O <=> AMP + Diphosphate + NAD+ + L-Glutamate (R00257, EC 6.3.5.1). Catalysed by NAD+ synthase (glutamine-hydrolysing): J8C06_15060.

Further reactions
- Nicotinate D-ribonucleotide <=> Nicotinate. Nicotinate D-ribonucleotide + Diphosphate + ADP + Orthophosphate <=> Nicotinate + 5-Phospho-alpha-D-ribose 1-diphosphate + ATP + H2O + H+ (R01724, EC 6.3.4.21). Catalysed by nicotinate phosphoribosyltransferase: J8C06_14550.
- Nicotinate D-ribonucleotide => Nicotinate D-ribonucleoside. Nicotinate D-ribonucleotide + H2O <=> Nicotinate D-ribonucleoside + Orthophosphate (R03346, EC 3.1.3.5). Catalysed by 5'-nucleotidase: J8C06_13890; 5'/3'-nucleotidase: surE (J8C06_04400).
- Nicotinate D-ribonucleoside <=> Nicotinate. Nicotinate D-ribonucleoside + Orthophosphate <=> Nicotinate + alpha-D-Ribose 1-phosphate + H+ (R02295, EC 2.4.2.1). Catalysed by purine-nucleoside phosphorylase: J8C06_04610.
- Deamino-NAD+ => Nicotinate D-ribonucleotide. Deamino-NAD+ + H2O <=> AMP + Nicotinate D-ribonucleotide (R03004, EC 3.6.1.9). Catalysed by nucleoside triphosphate diphosphatase: mazG (J8C06_06775).
- NAD+ => Nicotinamide D-ribonucleotide. NAD+ + H2O <=> AMP + Nicotinamide D-ribonucleotide (R00103, EC 3.6.1.9). Catalysed by nucleoside triphosphate diphosphatase: mazG.
- Nicotinamide D-ribonucleotide <=> NAD+. ATP + Nicotinamide D-ribonucleotide <=> Diphosphate + NAD+ (R00137, EC 2.7.7.18). Catalysed by nicotinate-nucleotide adenylyltransferase: nadD.
- NAD+ => NADP+. ATP + NAD+ <=> ADP + NADP+ (R00104, EC 2.7.1.23). Catalysed by NAD+ kinase: J8C06_09050.
- NAD+ => Nicotinamide. NAD+ + Histone N6-acetyl-L-lysine + H2O <=> Nicotinamide + Histone-L-lysine + O-Acetyl-ADP-ribose + H+ (R10633, EC 2.3.1.286). Catalysed by NAD-dependent protein deacetylase/lipoamidase: J8C06_02660.
- NAD+ => Nicotinamide. NAD+ + Protein N6-acetyl-L-lysine + H2O <=> Nicotinamide + Protein lysine + O-Acetyl-ADP-ribose + H+ (R10634, EC 2.3.1.286). Catalysed by NAD-dependent protein deacetylase/lipoamidase: J8C06_02660.
- Nicotinamide D-ribonucleotide => Nicotinamide-beta-riboside. Nicotinamide D-ribonucleotide + H2O <=> Nicotinamide-beta-riboside + Orthophosphate (R02323, EC 3.1.3.5). Catalysed by 5'-nucleotidase: J8C06_13890; 5'/3'-nucleotidase: surE.
- Nicotinamide-beta-riboside <=> Nicotinamide. Nicotinamide-beta-riboside + Orthophosphate <=> Nicotinamide + alpha-D-Ribose 1-phosphate (R02294, EC 2.4.2.1). Catalysed by purine-nucleoside phosphorylase: J8C06_04610.

This pathway is Nicotinate and nicotinamide metabolism - Chloracidobacterium validum.
KEGG pathway cvl00760
Class: Metabolism > Metabolism of cofactors and vitamins

Modules complete in this genome
- NAD biosynthesis, tryptophan => quinolinate => NAD (M00912)
